L-arginine biosynthesis in Aliiroseovarius pelagivivens

Class: Amino-acid biosynthesis. Proteins placed by automatic annotation (unreviewed entries).

Sub-pathway: N(2)-acetyl-L-ornithine from L-glutamate
Step 1 of 4: amino-acid N-acetyltransferase (EC 2.3.1.1); glutamate N-acetyltransferase (EC 2.3.1.35). Genes: argJ (ALP8811_02948, A0A2R8ASZ9)
  L-glutamate + acetyl-CoA = N-acetyl-L-glutamate + CoA + H(+) [RHEA:24292]
  N(2)-acetyl-L-ornithine + L-glutamate = N-acetyl-L-glutamate + L-ornithine [RHEA:15349]
Step 2 of 4: acetylglutamate kinase (EC 2.7.2.8). Genes: argB (ALP8811_02421, A0A2R8ANH5)
  N-acetyl-L-glutamate + ATP = N-acetyl-L-glutamyl 5-phosphate + ADP [RHEA:14629]
Step 3 of 4: N-acetyl-gamma-glutamyl-phosphate reductase (EC 1.2.1.38). Genes: argC (ALP8811_00812, A0A2R8AIG8)
  N-acetyl-L-glutamate 5-semialdehyde + phosphate + NADP(+) = N-acetyl-L-glutamyl 5-phosphate + NADPH + H(+) [RHEA:21588]
Step 4 of 4: acetylornithine transaminase (EC 2.6.1.11). Genes: argD (ALP8811_00180, A0A2R8AGP5)
  N(2)-acetyl-L-ornithine + 2-oxoglutarate = N-acetyl-L-glutamate 5-semialdehyde + L-glutamate [RHEA:18049]

Sub-pathway: carbamoyl phosphate from bicarbonate
Step 1 of 1: carbamoyl-phosphate synthase (glutamine-hydrolyzing) (EC 6.3.5.5). Genes: carA (ALP8811_00455, A0A2R8AHX4)
  hydrogencarbonate + L-glutamine + 2 ATP + H2O = carbamoyl phosphate + L-glutamate + 2 ADP + phosphate + 2 H(+) [RHEA:18633]
  L-glutamine + H2O = L-glutamate + NH4(+) [RHEA:15889]
Step 1 of 1: carbamoyl-phosphate synthase (glutamine-hydrolyzing) (EC 6.3.5.5); carbamoyl-phosphate synthase (ammonia) (EC 6.3.4.16). Genes: carB (ALP8811_00172, A0A2R8AH47)
  hydrogencarbonate + L-glutamine + 2 ATP + H2O = carbamoyl phosphate + L-glutamate + 2 ADP + phosphate + 2 H(+) [RHEA:18633]
  hydrogencarbonate + NH4(+) + 2 ATP = carbamoyl phosphate + 2 ADP + phosphate + 2 H(+) [RHEA:18029]

Sub-pathway: L-arginine from L-ornithine and carbamoyl phosphate
Step 2 of 3: argininosuccinate synthase (EC 6.3.4.5). Genes: argG (ALP8811_02999, A0A2R8ASS2)
  L-citrulline + L-aspartate + ATP = 2-(N(omega)-L-arginino)succinate + AMP + diphosphate + H(+) [RHEA:10932]
Step 3 of 3: argininosuccinate lyase (EC 4.3.2.1). Genes: argH (ALP8811_00131, A0A2R8AGI8)
  2-(N(omega)-L-arginino)succinate = fumarate + L-arginine [RHEA:24020]
